# Tubb4b
Organism: Rattus norvegicus (translated from human by orthology)
Identifier: A0A8I5Y8E3

Regulation collected from pathway and interaction resources:
1. Numa1 activates Tubb4b [SIGNOR; PMID 11956313]
2. Binding partners, no direction known: A0A8I5ZSP3 [InnateDB, Wang; PMID 20462248]; A0A8I6ALV8 [HINT, Wang; PMID 35271311, 36191189]; Dlst [HPRD, SPIKE; PMID 16169070]; Hsp90aa1 [HINT, Wang; PMID 21360678, 35271311]; Psme1 [HPRD, SPIKE; PMID 16169070]; Tubg1 [HPRD, Wang; PMID 14594945]